L-arginine degradation via ADI pathway in Vibrio agarilyticus

Class: Amino-acid degradation. Proteins placed by automatic annotation (unreviewed entries).

Sub-pathway: carbamoyl phosphate from L-arginine
Step 1 of 2: arginine deiminase (EC 3.5.3.6). Genes: arcA (HGP28_11840, A0A7X8YHC5)
  L-arginine + H2O = L-citrulline + NH4(+) [RHEA:19597]
